Organism: Zoysia japonica ssp. nagirizaki
Source: MapMan bin assignment (PLAZA 5.0)

Genes assigned to this bin (2):
- Zjn_sc00003.1.g13160.1.am.mk
- Zjn_sc00002.1.g15280.1.sm.mk

MapMan bin: Lipid metabolism > phytosterol biosynthesis > plant sterol pathway > sterol C-24 methyltransferase
Identifier: 5.5.1.1
Parent bin: Lipid metabolism > phytosterol biosynthesis > plant sterol pathway
